L-cysteine degradation IV

Organism: Theobroma cacao
Source: CocoaCyc enzyme list, placed on PMN pathways by enzyme name (computationally predicted pathway/genome database)

Identifier: PWY-8452
Pathway class: L-cysteine Degradation
Evidence in the reference record: experimental

Reactions in order:
1. L-cysteine + an unsulfurated [sulfur carrier] => L-alanine + a sulfurated [sulfur carrier] (EC 2.8.1.7; RXN-12588)
   enzyme: cysteine desulfurase, encoded by Thecc.01G079500, Thecc.09G251700, Thecc.09G232700, Thecc.01G129200

Genes (4): Thecc.01G079500, Thecc.09G251700, Thecc.09G232700, Thecc.01G129200
